AGORA2 Extibacter muris DSM 28560: genome-scale metabolic model of Extibacter muris DSM 28560 (version 2.01)
AGORA2 reconstructs the metabolism of human-associated microbes: drafts from KBase/ModelSEED refined with the DEMETER pipeline (Heinken et al. 2023, PMID 36658342).

The model has 1048 reactions, 971 metabolites and 791 genes. Metabolites by compartment: cytosol 856, extracellular space 115.

Subsystems (reactions, genes):
- Glycerophospholipid metabolism: 169, 32
- Transport, extracellular: 124, 110
- Exchange/demand reaction: 124, 108
- Fatty acid synthesis: 88, 14
- Nucleotide interconversion: 43, 31
- Cell wall biosynthesis: 28, 17
- Glycolysis/gluconeogenesis: 26, 46
- Vitamin B12 metabolism: 24, 13
- Pentose phosphate pathway: 22, 53
- Valine, leucine, and isoleucine metabolism: 19, 12
- Pyruvate metabolism: 19, 39
- Arginine and proline metabolism: 18, 35
- Peptide metabolism: 18, 5
- NAD metabolism: 17, 12
- Glycine, serine, alanine, and threonine metabolism: 16, 29
- Terpenoid backbone biosynthesis: 14, 11
- Methionine and cysteine metabolism: 13, 15
- Ubiquinone and other terpenoid-quinone biosynthesis: 13, 0
- Purine catabolism: 12, 12
- Aminosugar metabolism: 12, 11
- Pyrimidine synthesis: 12, 20
- Reactions with no subsystem: 12, 10
- Folate metabolism: 12, 11
- Vitamin B6 metabolism: 11, 8
- Purine synthesis: 11, 10
- Histidine metabolism: 11, 12
- Pyrimidine catabolism: 11, 9
- Starch and sucrose metabolism: 10, 8
- Phenylalanine metabolism: 10, 12
- Citric acid cycle: 9, 7
- CoA synthesis: 8, 7
- Thiamine metabolism: 8, 18
- Alanine and aspartate metabolism: 7, 9
- Fructose and mannose metabolism: 7, 16
- Lysine metabolism: 6, 7
- Glyoxylate and dicarboxylate metabolism: 6, 9
- Galactose metabolism: 6, 9
- Glutamate metabolism: 6, 7
- Urea cycle: 5, 5
- Propanoate metabolism: 4, 11
- Pentose and glucuronate interconversions: 4, 7
- Nucleotide salvage pathway: 4, 3
- Cholesterol metabolism: 4, 4
- Vitamin B2 metabolism: 4, 5
- Inositol phosphate metabolism: 4, 4
- Unassigned: 4, 5
- Beta-alanine metabolism: 3, 1
- Heme synthesis: 3, 3
- Tyrosine metabolism: 3, 5
- ROS detoxification: 3, 6
- Fatty acid oxidation: 2, 3
- Butanoate metabolism: 2, 4
- Glutathione metabolism: 2, 5
- Biosynthesis of siderophore group nonribosomal peptides: 2, 3
- Methane metabolism: 1, 2
- Biotin metabolism: 1, 3
- Benzoate degradation: 1, 1
- tRNA Charging: 1, 1
- Squalene and cholesterol synthesis: 1, 1
- Naphthalene degradation: 1, 1
- Oxidative phosphorylation: 1, 1
- Plant polysaccharide degradation: 1, 1
- Lipoate metabolism: 1, 2
- Selenoamino acid metabolism: 1, 1
- Lipopolysaccharide biosynthesis: 1, 1
- Others: 1, 1
- Sulfur metabolism: 1, 3